One subsystem of EMBL GEMs Sphingomonas panacis DCY99, a genome-scale metabolic model of Sphingomonas panacis DCY99: 6 reactions and 5 genes.
The model file names no subsystems; reactions are grouped by the subsystem or pathway that their identifiers have in BiGG, VMH, KEGG or MetaCyc, so a group may be only a fragment of its pathway.

reaction | equation | compartment | EC | gene rule | PMID
Lysine oxygenase | L-Lysine + O2 => CO2 + H+ + H2O + 5-Aminopentanamide | cytosol | 1.13.12.2 | - | -
APENTAMAH | H2O + 5-Aminopentanamide => 5-Aminopentanoate + Ammonia | cytosol | 3.5.1.30 | - | -
5-aminopentanoate:2-oxoglutarate aminotransferase | 2-Oxoglutarate + 5-Aminopentanoate <=> L-Glutamate + 5-Oxopentanoate | cytosol | 2.6.1.48 | - | -
Glutarate-semialdehyde:NAD+ oxidoreductase | H2O + NAD+ + 5-Oxopentanoate => 2 H+ + NADH + Glutarate | cytosol | 1.2.1.20 | WP_069203646.1 or WP_069205713.1 or WP_069206994.1 | -
Glutaryl-CoA synthetase | ATP + CoA + Glutarate => ADP + Phosphate + Glutaryl-CoA | cytosol | 6.2.1.6 | WP_069203510.1 | -
Glutaryl-CoA dehydrogenase (citosol) | FAD + H+ + Glutaryl-CoA => Crotonoyl-CoA + CO2 + FADH2 | cytosol | 1.3.99.7 | WP_069205231.1 | -

Genes: WP_069203510.1, WP_069205231.1, WP_069203646.1, WP_069205713.1, WP_069206994.1

Subsystem: Lysine metabolism